# DNA damage response > interstrand crosslink (ICL) repair > repair factor (SNM)

Organism: Allium sativum
Source: MapMan bin assignment (PLAZA 5.0)

Genes assigned to this bin (1):
- Asa8G04272

Identifier: 14.8.1
Parent bin: DNA damage response > interstrand crosslink (ICL) repair
